One subsystem of Haecon_GEMv0.2 (haecon-GEM), a genome-scale metabolic model of Haemonchus contortus: 3419 reactions and 177 genes (part 12 of 15).

2678. Intracellular Transport of 1-Vaccenoyl-Cholesterol, Cholesterol-Ester (18:1, Delta 11)
   1-Vaccenoyl-Cholesterol, Cholesterol-Ester (18:1, Delta 11) [cytosol] <-> 1-Vaccenoyl-Cholesterol, Cholesterol-Ester (18:1, Delta 11) [lysosome]

2679. Transport of 1-Timnodnoyl-Cholesterol, Cholesterol-Ester (20:5, Delta 5, 8, 11, 14, 17)
   1-Timnodnoyl-Cholesterol, Cholesterol-Ester (20:5, Delta 5,8,11,14,17) [extracellular] <-> 1-Timnodnoyl-Cholesterol, Cholesterol-Ester (20:5, Delta 5,8,11,14,17) [cytosol]

2680. Intracellular Transport of 1-Timnodnoyl-Cholesterol, Cholesterol-Ester (20:5, Delta 5, 8, 11, 14, 17)
   1-Timnodnoyl-Cholesterol, Cholesterol-Ester (20:5, Delta 5,8,11,14,17) [cytosol] <-> 1-Timnodnoyl-Cholesterol, Cholesterol-Ester (20:5, Delta 5,8,11,14,17) [lysosome]

2681. Transport of Cholesteryl Arachidonate, Cholesterol-Ester (20:4, Delta 5, 8, 11, 14)
   Cholesteryl Arachidonate, Cholesterol-Ester (20:4, Delta 5,8,11,14) [extracellular] <-> Cholesteryl Arachidonate, Cholesterol-Ester (20:4, Delta 5,8,11,14) [cytosol]

2682. Intracellular Transport of Cholesteryl Arachidonate, Cholesterol-Ester (20:4, Delta 5, 8, 11, 14)
   Cholesteryl Arachidonate, Cholesterol-Ester (20:4, Delta 5,8,11,14) [cytosol] <-> Cholesteryl Arachidonate, Cholesterol-Ester (20:4, Delta 5,8,11,14) [lysosome]

2683. Transport of Cholesteryl Docosahexanoate, Cholesterol-Ester (22:6, Delta 4, 7, 10, 13, 16, 19)
   Cholesteryl Docosahexanoate, Cholesterol-Ester (22:6, Delta 4,7,10,13,16,19) [extracellular] <-> Cholesteryl Docosahexanoate, Cholesterol-Ester (22:6, Delta 4,7,10,13,16,19) [cytosol]

2684. Intracellular Transport of Cholesteryl Docosahexanoate, Cholesterol-Ester (22:6, Delta 4, 7, 10, 13, 16, 19)
   Cholesteryl Docosahexanoate, Cholesterol-Ester (22:6, Delta 4,7,10,13,16,19) [cytosol] <-> Cholesteryl Docosahexanoate, Cholesterol-Ester (22:6, Delta 4,7,10,13,16,19) [lysosome]

2685. Transport of 1-Docosatetraenoyglycerophosphoethanolamine (22:4, Delta 7, 10, 13, 16)
   1-Docosatetraenoyglycerophosphoethanolamine (22:4, Delta 7, 10, 13, 16) [extracellular] <-> 1-Docosatetraenoyglycerophosphoethanolamine (22:4, Delta 7, 10, 13, 16) [cytosol]

2686. Transport of Lysopc A C26:1 (Delta 5)
   Lysopc A C26:1 (Delta 5) [extracellular] <-> Lysopc A C26:1 (Delta 5) [cytosol]

2687. Transport of Lysopc A C28:1 (Delta 5)
   Lysopc A C28:1 (Delta 5) [extracellular] <-> Lysopc A C28:1 (Delta 5) [cytosol]

2688. Transport of Lysopc A C28:0
   Lysopc A C28:0 [extracellular] <-> Lysopc A C28:0 [cytosol]

2689. Transport of 3-Hydroxy Butyryl Carnitine
   3-Hydroxy Butyryl Carnitine [extracellular] <-> 3-Hydroxy Butyryl Carnitine [cytosol]
   Evidence: PMID 11489939, 17347912, 20157782

2690. Transport of 3-Hydroxydodecanoylcarnitine
   3-Hydroxydodecanoylcarnitine [extracellular] <-> 3-Hydroxydodecanoylcarnitine [cytosol]
   Evidence: PMID 15535801

2691. Transport of 3-Hydroxydecanoylcarnitine
   3-Hydroxydecanoylcarnitine [extracellular] <-> 3-Hydroxydecanoylcarnitine [cytosol]
   Evidence: PMID 19720082

2692. Transport of 3-Hydroxyhexadecenoylcarnitine
   3-Hydroxyhexadecenoylcarnitine [extracellular] <-> 3-Hydroxyhexadecenoylcarnitine [cytosol]
   Evidence: PMID 19720082

2693. Transport of 3-Hydroxyhexadecanoylcarnitine
   3-Hydroxyhexadecanoylcarnitine [extracellular] <-> 3-Hydroxyhexadecanoylcarnitine [cytosol]
   Evidence: PMID 19720082

2694. Transport of 3-Hydroxy-Isovaleryl Carnitine
   3-Hydroxy-Isovaleryl Carnitine [extracellular] <-> 3-Hydroxy-Isovaleryl Carnitine [cytosol]
   Evidence: PMID 19720082

2695. Transport of 3-Hydroxyoctadecadienoylcarnitine
   3-Hydroxyoctadecadienoylcarnitine [extracellular] <-> 3-Hydroxyoctadecadienoylcarnitine [cytosol]

2696. Transport of 3-Hydroxyoctadecanoyl Carnitine
   3-Hydroxyoctadecanoyl Carnitine [extracellular] <-> 3-Hydroxyoctadecanoyl Carnitine [cytosol]
   Evidence: PMID 19720082

2697. Transport of 3-Hydroxy-Octadecenoyl Carnitine
   3-Hydroxy-Octadecenoyl Carnitine [extracellular] <-> 3-Hydroxy-Octadecenoyl Carnitine [cytosol]
   Evidence: PMID 19720082

2698. Transport of 3-Hydroxy-Tetradecanoyl Carnitine
   3-Hydroxy-Tetradecanoyl Carnitine [extracellular] <-> 3-Hydroxy-Tetradecanoyl Carnitine [cytosol]
   Evidence: PMID 20583174

2699. Transport of 3-Hydroxy Tetradecenoyl-7-Carnitine
   3-Hydroxy Tetradecenoyl-7-Carnitine [extracellular] <-> 3-Hydroxy Tetradecenoyl-7-Carnitine [cytosol]
   Evidence: PMID 21281499

2700. Transport of 3-Hydroxy Trans7, 10-Hexadecadienoyl Carnitine
   3-Hydroxy Trans7,10-Hexadecadienoyl Carnitine [extracellular] <-> 3-Hydroxy Trans7,10-Hexadecadienoyl Carnitine [cytosol]
   Evidence: PMID 21281499

2701. Transport of 3-Hydroxy Trans5, 8Tetradecadienoyl Carnitine
   3-Hydroxy Trans5,8Tetradecadienoyl Carnitine [extracellular] <-> 3-Hydroxy Trans5,8Tetradecadienoyl Carnitine [cytosol]
   Evidence: PMID 21281499

2702. Transport of Decenoyl Carnitine
   Decenoyl Carnitine [extracellular] <-> Decenoyl Carnitine [cytosol]
   Evidence: PMID 19720082

2703. Transport of Decanoyl Carnitine
   Decanoyl Carnitine [extracellular] <-> Decanoyl Carnitine [cytosol]
   Evidence: PMID 19720082

2704. Transport of Sebacoyl Carnitine
   Sebacoyl Carnitine [extracellular] <-> Sebacoyl Carnitine [cytosol]
   Evidence: PMID 3119938, 6959231

2705. Transport of Dodecanedioyl Carnitine
   Dodecanedioyl Carnitine [extracellular] <-> Dodecanedioyl Carnitine [cytosol]
   Evidence: PMID 16146704

2706. Transport of Hexadecanedioic Acid Mono-L-Carnitine Ester
   Hexadecanedioic Acid Mono-L-Carnitine Ester [extracellular] <-> Hexadecanedioic Acid Mono-L-Carnitine Ester [cytosol]
   Evidence: PMID 2064600

2707. Transport of Malonyl Carnitine
   malonyl-carnitine [extracellular] <-> malonyl-carnitine [cytosol]
   Evidence: PMID 19720082

2708. Transport of Succinyl Carnitine
   Succinyl Carnitine [extracellular] <-> Succinyl Carnitine [cytosol]
   Evidence: PMID 9266369

2709. Transport of Tiglyl Carnitine
   Tiglyl Carnitine [extracellular] <-> Tiglyl Carnitine [cytosol]
   Evidence: PMID 20157782

2710. Transport of Glutaryl Carnitine
   Glutaryl Carnitine [extracellular] <-> Glutaryl Carnitine [cytosol]
   Evidence: PMID 19720082

2711. Transport of Adipoyl Carnitine
   Adipoyl Carnitine [extracellular] <-> Adipoyl Carnitine [cytosol]
   Evidence: PMID 19720082

2712. Transport of Octenoyl Carnitine
   Octenoyl Carnitine [extracellular] <-> Octenoyl Carnitine [cytosol]
   Evidence: PMID 12828998

2713. Transport of Octanoyl Carnitine
   L-octanoylcarnitine [extracellular] <-> L-octanoylcarnitine [cytosol]
   Evidence: PMID 19720082

2714. Transport of Suberyl Carnitine
   Suberyl Carnitine [extracellular] <-> Suberyl Carnitine [cytosol]
   Evidence: PMID 6959231

2715. Transport of Lauroyl Carnitine
   dodecanoylcarnitine [extracellular] <-> dodecanoylcarnitine [cytosol]
   Evidence: PMID 12828998, 20026021, 21463612, 9498103

2716. Transport of Dodecenoyl Carnitine
   Dodecenoyl Carnitine [extracellular] <-> Dodecenoyl Carnitine [cytosol]
   Evidence: PMID 20026021

2717. Transport of Decadienoyl Carnitine
   Decadienoyl Carnitine [extracellular] <-> Decadienoyl Carnitine [cytosol]
   Evidence: PMID 21215187

2718. Transport of Palmitoleoyl-Carnitine
   palmitoleoyl-carnitine [extracellular] <-> palmitoleoyl-carnitine [cytosol]

2719. Transport of Isovaleryl Carnitine
   Isovaleryl Carnitine [extracellular] <-> Isovaleryl Carnitine [cytosol]
   Evidence: PMID 19720082

2720. Transport of 6Z,9Z-Octadecadienoylcarnitine
   (6Z,9Z)-octadecadienoylcarnitine [extracellular] <-> (6Z,9Z)-octadecadienoylcarnitine [cytosol]

2721. Transport of L-Oleoylcarnitine
   octadecenoylcarnitine(5) [extracellular] <-> octadecenoylcarnitine(5) [cytosol]

2722. Transport of O-Octadecanoyl-R-Carnitine
   stearoylcarnitine [extracellular] <-> stearoylcarnitine [cytosol]

2723. Transport of Tetradecadienoyl Carnitine
   Tetradecadienoyl Carnitine [extracellular] <-> Tetradecadienoyl Carnitine [cytosol]
   Evidence: PMID 19720082

2724. Transport of Tetradecenoyl Carnitine
   Tetradecenoyl Carnitine [extracellular] <-> Tetradecenoyl Carnitine [cytosol]
   Evidence: PMID 19720082

2725. Intracellular Transport for Benzoyl-Glycine
   hippurate [mitochondria] <-> hippurate [cytosol]

2726. Transport of Hippurate (Benzoylglycine), Extracellular
   hippurate [cytosol] <-> hippurate [extracellular]

2727. Transport of Phenylacetylglycine, Mitochondrial
   phenylacetylglycine [mitochondria] <-> phenylacetylglycine [cytosol]

2728. Transport of phenylacetylglycine
   phenylacetylglycine [cytosol] <-> phenylacetylglycine [extracellular]
   Evidence: PMID 19072164

2729. Transport of Homocystine
   L-Homocystine [cytosol] <-> L-Homocystine [extracellular]

2730. Transport of Phosphatidate, Mitochondrial, EC 3.2.1.18
   phosphatidate-LD-TAG pool [cytosol] <-> phosphatidate-LD-TAG pool [mitochondria]
   Evidence: PMID 22041191

2731. 3-Methoxytyramine Secretion via Secretory Vesicle (ATP Driven)
   3 3-methoxytyramine [cytosol] + 2 ATP [cytosol] + 2 H2O [cytosol] -> 2 ADP [cytosol] + 2 H+ [cytosol] + 2 Pi [cytosol] + 3 3-methoxytyramine [extracellular]
   Evidence: PMID 21749716

2732. Homocysteine Transport, Extracellular
   homocysteine [extracellular] <-> homocysteine [cytosol]
   Evidence: PMID 21749716

2733. Spermine Transport via Proton Antiport
   H+ [cytosol] + spermine [extracellular] <-> H+ [extracellular] + spermine [cytosol]
   Evidence: PMID 21749716

2734. MAR06928
   spermine [cytosol] <-> spermine [peroxisome]

2735. Proton Diffusion
   H+ [extracellular] <-> H+ [cytosol]
   Evidence: PMID 21749716

2736. Core4 (Mucin O-Glycan) Export
   core 4 [Golgi apparatus] -> core 4 [extracellular]
   Evidence: PMID 25901891

2737. Core5 (Mucin O-Glycan) Export
   core 5 [Golgi apparatus] -> core 5 [extracellular]
   Evidence: PMID 25901891

2738. Core7 (Mucin O-Glycan) Export
   core 7 [Golgi apparatus] -> core 7 [extracellular]
   Evidence: PMID 25901891

2739. Core8 (Mucin O-Glycan) Export
   core 8 [Golgi apparatus] -> core 8 [extracellular]
   Evidence: PMID 25901891

2740. Dst_Antigen (Mucin O-Glycan) Export
   disialyl-T antigen [Golgi apparatus] -> disialyl-T antigen [extracellular]
   Evidence: PMID 25901891

2741. Galactosamine Import
   D-Galactosamine [extracellular] <-> D-Galactosamine [cytosol]
   Evidence: PMID 25901891

2742. Menaquinone Secretion/ Uptake (Menaquinone 10)
   Menaquinone-10 [cytosol] <-> Menaquinone-10 [extracellular]
   Evidence: PMID 25901891

2743. Menaquinone Secretion/ Uptake (Menaquinone 11)
   Menaquinone-11 [cytosol] <-> Menaquinone-11 [extracellular]
   Evidence: PMID 25901891

2744. Menaquinone Secretion/ Uptake (Menaquinone 7)
   Menaquinone-7 [cytosol] <-> Menaquinone-7 [extracellular]
   Evidence: PMID 25901891

2745. Menaquinone Secretion/ Uptake (Menaquinone 9)
   Menaquinone-9 [cytosol] <-> Menaquinone-9 [extracellular]
   Evidence: PMID 25901891

2746. De-Fuc Form of Pa6 (W/O Peptide Linkage) Transport, Lysosome to Extracellular
   de-Fuc form of PA6 (wo peptide linkage) [extracellular] <-> de-Fuc form of PA6 (wo peptide linkage) [cytosol]
   Evidence: PMID 25901891

2747. Stn_Antigen (Mucin O-Glycan) Export
   sialyl-Tn antigen [Golgi apparatus] -> sialyl-Tn antigen [extracellular]
   Evidence: PMID 25901891

2748. Lipoamide Transport, EC 3.1.1.23
   lipoamide [extracellular] <-> lipoamide [cytosol]
   Evidence: PMID 17536819

2749. Transport of Lipoamide, Mitochondrial
   lipoamide [cytosol] <-> lipoamide [mitochondria]

2750. Transport of F1Alpha, Lysosomal, EC 6.2.1.2
   F1alpha [extracellular] <-> F1alpha [lysosome]

2751. MAR08259
   F1alpha [Golgi apparatus] <-> F1alpha [lysosome]

2752. Transport of F1Alpha, Golgi Apparatus
   F1alpha [extracellular] <-> F1alpha [Golgi apparatus]

2753. Transport of gncore  1, Golgi Apparatus
   glcnac-alpha-1,4-core 1 [Golgi apparatus] <-> glcnac-alpha-1,4-core 1 [cytosol]

2754. Extracellular Transport of gncore  1
   glcnac-alpha-1,4-core 1 [cytosol] <-> glcnac-alpha-1,4-core 1 [extracellular]

2755. Transport of 3-(4-Hydroxyphenyl)Lactate, Mitochondrial
   4-hydroxyphenyllactate [cytosol] + H+ [cytosol] <-> H+ [mitochondria] + 4-hydroxyphenyllactate [mitochondria]

2756. Transport of 3-Hydroxy-Isobutyrate, Mitochondrial
   3-hydroxyisobutyrate [mitochondria] -> 3-hydroxyisobutyrate [cytosol]

2757. Transport of 3-Hydroxy-2-Methylpropanoate, Diffusion, EC 3.1.1.4
   3-hydroxyisobutyrate [cytosol] <-> 3-hydroxyisobutyrate [extracellular]

2758. Transport of 3-Hydroxypropionate, Mitochondrial
   hydracrylate [cytosol] <-> hydracrylate [mitochondria]

2759. Transport of N-Acetyl-L-Glutamate, Mitochondrial, EC 6.2.1.2
   N-acetyl-L-glutamate [cytosol] <-> N-acetyl-L-glutamate [mitochondria]

2760. Transport of Phosphatidyl Glycerol Phosphate, Mitochondrial, EC 6.2.1.2
   PGP-CL pool [mitochondria] <-> PGP-CL pool [cytosol]

2761. Transport of O-Methylhippurate, Extracellular
   O-methylhippurate [cytosol] <-> O-methylhippurate [extracellular]
   Evidence: PMID 4436409

2762. Transport of 5Alpha-Cholest-7-En-3Beta-Ol, Endoplasmatic Reticulum
   lathosterol [cytosol] <-> lathosterol [endoplasmic reticulum]

2763. Transport of Phosphatidylglycerol, Endoplasmatic Reticulum
   PG-CL pool [mitochondria] <-> PG-CL pool [cytosol]

2764. Phosphatidylglycerol Transport, EC 3.1.3.18
   PG-CL pool [extracellular] <-> PG-CL pool [cytosol]
   Evidence: PMID 2164460, 6290284

2765. Phosphatidylglycerol Transport by ABCa3
   ATP [cytosol] + H2O [cytosol] + PG-CL pool [cytosol] -> ADP [cytosol] + H+ [cytosol] + Pi [cytosol] + PG-CL pool [extracellular]
   Genes: V3C99_000981

2766. Transport of Phosphorylase-Limit Dextrin
   glycogenin G4G4 [cytosol] <-> glycogenin G4G4 [extracellular]

2767. Transport of 3Alpha, 7Alpha-Dihydroxy-5Beta-Cholestanate, Active Transport
   3alpha,7alpha-dihydroxy-5beta-cholestanate [cytosol] + ATP [cytosol] + H2O [cytosol] -> ADP [cytosol] + H+ [cytosol] + Pi [cytosol] + 3alpha,7alpha-dihydroxy-5beta-cholestanate [extracellular]
   Genes: V3C99_008832
   Evidence: PMID 19498215

2768. Transport of 3Alpha, 7Alpha-Dihydroxy-5Beta-Cholestanate, Sodium Symport
   3alpha,7alpha-dihydroxy-5beta-cholestanate [cytosol] + Na+ [cytosol] <-> Na+ [extracellular] + 3alpha,7alpha-dihydroxy-5beta-cholestanate [extracellular]
   Genes: V3C99_000669
   Evidence: PMID 19498215

2769. Transport of 3Alpha, 7Alpha, 12Alpha-Trihydroxy-5Beta-Cholestanoate, Active Transport
   3alpha,7alpha,12alpha-trihydroxy-5beta-cholestanate [cytosol] + ATP [cytosol] + H2O [cytosol] -> ADP [cytosol] + H+ [cytosol] + Pi [cytosol] + 3alpha,7alpha,12alpha-trihydroxy-5beta-cholestanate [extracellular]
   Genes: V3C99_008832
   Evidence: PMID 19498215

2770. Transport of 3Alpha, 7Alpha, 12Alpha-Trihydroxy-5Beta-Cholestanoate, Sodium Symport
   3alpha,7alpha,12alpha-trihydroxy-5beta-cholestanate [cytosol] + Na+ [cytosol] <-> Na+ [extracellular] + 3alpha,7alpha,12alpha-trihydroxy-5beta-cholestanate [extracellular]
   Genes: V3C99_000669
   Evidence: PMID 19498215

2771. Transport of 5Beta-Cholestane-3Alpha, 7Alpha, 26-Triol, Active Transport
   5beta-cholestane-3alpha,7alpha,26-triol [cytosol] + ATP [cytosol] + H2O [cytosol] -> ADP [cytosol] + H+ [cytosol] + Pi [cytosol] + 5beta-cholestane-3alpha,7alpha,26-triol [extracellular]
   Genes: V3C99_008832
   Evidence: PMID 19498215

2772. Transport of 5Beta-Cholestane-3Alpha, 7Alpha, 26-Triol, Sodium Symport
   5beta-cholestane-3alpha,7alpha,26-triol [cytosol] + Na+ [cytosol] <-> Na+ [extracellular] + 5beta-cholestane-3alpha,7alpha,26-triol [extracellular]
   Genes: V3C99_000669
   Evidence: PMID 19498215

2773. Transport of 7-Ketolithocholate, Active Transport
   ATP [cytosol] + H2O [cytosol] + 7-Ketolithocholate [cytosol] -> ADP [cytosol] + H+ [cytosol] + Pi [cytosol] + 7-Ketolithocholate [extracellular]
   Genes: V3C99_008832
   Evidence: PMID 19498215

2774. Transport of 7-Ketolithocholate, Sodium Symport
   Na+ [cytosol] + 7-Ketolithocholate [cytosol] <-> Na+ [extracellular] + 7-Ketolithocholate [extracellular]
   Genes: V3C99_000669
   Evidence: PMID 19498215

2775. Transport of Glycylleucine by the Apical Pept1 Amino Acid Transporters
   H+ [extracellular] + Glycylleucine [extracellular] -> H+ [cytosol] + Glycylleucine [cytosol]
   Genes: V3C99_005060
   Evidence: PMID 7858848, 14965252, 14977407, 10330047

2776. Menaquinone Secretion/ Uptake (Menaquinone 8)
   Menaquinone-8 [cytosol] <-> Menaquinone-8 [extracellular]
   Evidence: PMID 25901891

2777. Transport of Phenylpyruvate via Proton Symport, Mitochondrial
   H+ [mitochondria] + phenylpyruvate [mitochondria] <-> H+ [cytosol] + phenylpyruvate [cytosol]
   Genes: V3C99_002491 and V3C99_006397
   Evidence: PMID 22883228, 25748677

2778. Transport of 3-Methoxy-4-Hydroxymandelate, Mitochondrial
   vanillylmandelate [mitochondria] -> vanillylmandelate [cytosol]
   Evidence: PMID 15317907

2779. Transport 3-Methoxy-4-Hydroxymandelate, Extracellular
   vanillylmandelate [cytosol] -> vanillylmandelate [extracellular]
   Evidence: PMID 15317907

2780. Transport of Glyoxylate, Extracellular
   glyoxalate [cytosol] -> glyoxalate [extracellular]
   Evidence: PMID 17055076, 23966945

2781. 2-Methylbutyrylglycine Transport, Mitochondrial
   2-methylbutyrylglycine [mitochondria] -> 2-methylbutyrylglycine [cytosol]

2782. 3-Methyl-Crotonyl-Glycine Transport, Mitochondrial
   3-methylcrotonoylglycine [mitochondria] -> 3-methylcrotonoylglycine [cytosol]

2783. Isovalerylglycine Transport, Mitochondrial
   isovalerylglycine [mitochondria] -> isovalerylglycine [cytosol]

2784. Transport of N-Acetyl-Tyrosine into Cytosol
   N-Acetyl-Tyrosine [mitochondria] -> N-Acetyl-Tyrosine [cytosol]
   Evidence: PMID 7705801, 2507878, 11005799

2785. Secretion of N-Acetyl-Tyrosine
   N-Acetyl-Tyrosine [cytosol] -> N-Acetyl-Tyrosine [extracellular]
   Evidence: PMID 7705801, 2507878, 11005799

2786. Transport of Succinylacetone
   Succinylacetone [cytosol] -> Succinylacetone [extracellular]
   Note: ISBN:9780781735452

2787. Transport of Acetyl-Vanilalanine
   N-Acetylvanilalanine [mitochondria] -> N-Acetylvanilalanine [cytosol]

2788. Secretion of Acetyl-Vanilalanine
   N-Acetylvanilalanine [cytosol] -> N-Acetylvanilalanine [extracellular]

2789. Secretion of Vanil-Lactate
   Vanil-Lactate [cytosol] -> Vanil-Lactate [extracellular]

2790. Transport of 2-Hydroxy-3-Methyl-Valerate
   2-Hydroxy-3-Methyl-Valerate [cytosol] <-> 2-Hydroxy-3-Methyl-Valerate [extracellular]

2791. Transport of 2-Hydroxy-Isovalerate
   2-Hydroxy-Isovalerate [cytosol] <-> 2-Hydroxy-Isovalerate [extracellular]

2792. Transport of 2-Methyl-3-Hydroxy-Butyrate, Mitochondrial
   2-Methyl-3-Hydroxy-Butyrate [mitochondria] -> 2-Methyl-3-Hydroxy-Butyrate [cytosol]

2793. Transport of 2-Methyl-3-Hydroxy-Butyrate, Extracellular
   2-Methyl-3-Hydroxy-Butyrate [cytosol] -> 2-Methyl-3-Hydroxy-Butyrate [extracellular]

2794. Transport of 2-Methyl-3-Oxo-Valerate, Mitochondrial
   2-Methyl-3-Oxo-Valerate [mitochondria] -> 2-Methyl-3-Oxo-Valerate [cytosol]

2795. Transport of 2-Methyl-3-Hydroxy-Valerate
   2-Methyl-3-Hydroxy-Valerate [cytosol] -> 2-Methyl-3-Hydroxy-Valerate [extracellular]

2796. Transport of 3-Hydroxy-3-Methyl-Glutarate
   3-Hydroxy-3-Methyl-Glutarate [cytosol] -> 3-Hydroxy-3-Methyl-Glutarate [extracellular]

2797. Transport of 3-Methyl-Glutaconate, Mitochondrial
   3-Methyl-Glutaconate [mitochondria] -> 3-Methyl-Glutaconate [cytosol]

2798. Transport of 3-Methyl-Glutaconate, Extracellular
   3-Methyl-Glutaconate [cytosol] -> 3-Methyl-Glutaconate [extracellular]

2799. Transport of 3-Methyl-Glutarate
   3-Methyl-Glutarate [cytosol] -> 3-Methyl-Glutarate [extracellular]

2800. Transport of Propionyl-Glycine, Mitochondrial
   Propionyl-Glycine [mitochondria] -> Propionyl-Glycine [cytosol]

2801. Transport of Propionyl-Glycine, Extracellular
   Propionyl-Glycine [cytosol] -> Propionyl-Glycine [extracellular]

2802. Transport of Mevalonate-Lactone
   Mevalonate-Lactone [cytosol] -> Mevalonate-Lactone [extracellular]
   Evidence: PMID 11522061

2803. Transport of Tiglylglycine, Mitochondrial
   Tiglyl Glycine [mitochondria] -> Tiglyl Glycine [cytosol]

2804. Transport of Tiglylglycine, Extracellular
   Tiglyl Glycine [cytosol] -> Tiglyl Glycine [extracellular]

2805. Transport of 3-Hydroxy-Glutarate, Mitochondrial
   3-Hydroxy-Glutarate [mitochondria] -> 3-Hydroxy-Glutarate [cytosol]
   Evidence: PMID 16573641, 18348873, 16111821
   Note: https://www.springer.com/gp/book/9789400957800

2806. Transport of 3-Hydroxy-Glutarate, Extracellular
   3-Hydroxy-Glutarate [cytosol] -> 3-Hydroxy-Glutarate [extracellular]
   Evidence: PMID 16573641, 18348873, 16111821
   Note: https://www.springer.com/gp/book/9789400957800

2807. Transport of Glutaconate, Mitochondrial
   Glutaconate [mitochondria] -> Glutaconate [cytosol]
   Evidence: PMID 15922108
   Note: https://www.springer.com/gp/book/9789400957800

2808. Transport of Glutaconate, Extracellular
   Glutaconate [cytosol] -> Glutaconate [extracellular]
   Evidence: PMID 15922108
   Note: https://www.springer.com/gp/book/9789400957800

2809. Transport of 3-Hydroxy-Isovalerate, Mitochondrial
   3-Hydroxyisovaleric Acid [mitochondria] -> 3-Hydroxyisovaleric Acid [cytosol]
   Evidence: PMID 4684367, 7116632
   Note: ISBN:9783642157196;https://www.springer.com/gp/book/9789400957800

2810. Transport of 3-Hydroxy-Isovalerate, Extracellular
   3-Hydroxyisovaleric Acid [cytosol] -> 3-Hydroxyisovaleric Acid [extracellular]
   Evidence: PMID 4684367, 7116632
   Note: ISBN:9783642157196;https://www.springer.com/gp/book/9789400957800

2811. Transport of 3-Hydroxy-Adipate, Peroxisomal
   3-Hydroxy-Adipate [peroxisome] -> 3-Hydroxy-Adipate [cytosol]
   Evidence: PMID 2739576
   Note: https://www.springer.com/gp/book/9789400957800

2812. Transport of 3-Hydroxy-Adipate, Extracellular
   3-Hydroxy-Adipate [cytosol] -> 3-Hydroxy-Adipate [extracellular]
   Evidence: PMID 2739576
   Note: https://www.springer.com/gp/book/9789400957800

2813. Transportof 3-Hydroxy-Sebacic Acid, Peroxisomal
   3-Hydroxy-Sebacic Acid [peroxisome] -> 3-Hydroxy-Sebacic Acid [cytosol]
   Evidence: PMID 8295400, 14708889, 1444166

2814. Transport of 3-Hydroxy-Sebacic Acid, Extracellular, EC 2.3.1.1
   3-Hydroxy-Sebacic Acid [cytosol] -> 3-Hydroxy-Sebacic Acid [extracellular]
   Evidence: PMID 8295400, 14708889, 1444166

2815. Transport of 3-Hydoxy-Suberic Acid, Peroxisomal
   3-Hydoxy-Suberic Acid [peroxisome] -> 3-Hydoxy-Suberic Acid [cytosol]
   Evidence: PMID 2001377
   Note: https://www.springer.com/gp/book/9789400957800

2816. Transport of 3-Hydoxy-Suberic Acid, Extracellular
   3-Hydoxy-Suberic Acid [cytosol] -> 3-Hydoxy-Suberic Acid [extracellular]
   Evidence: PMID 2001377
   Note: https://www.springer.com/gp/book/9789400957800

2817. Transport of 5-Hydroxy-Hexanoate, Extracellular, EC 2.6.1.2
   5-Hydroxyhexanoic Acid [cytosol] -> 5-Hydroxyhexanoic Acid [extracellular]
   Evidence: PMID 8371066
   Note: https://www.springer.com/gp/book/9789400957800

2818. Transport of 7-Hydroxy-Octanoate, Extracellular
   7-Hydroxy-Octanoate [cytosol] -> 7-Hydroxy-Octanoate [extracellular]
   Evidence: PMID 8799296, 2094705

2819. Transport of Ethylmalonic Acid
   Ethylmalonic Acid [cytosol] -> Ethylmalonic Acid [extracellular]
   Evidence: PMID 500826, 8283379, 22133302, 8725270

2820. Transport of Hexanoyl-Glycine
   Hexanoyl-Glycine [cytosol] -> Hexanoyl-Glycine [extracellular]
   Evidence: PMID 500826, 8283379, 22133302, 8725270

2821. Transport of Methyl-Succinate
   Methyl-Succinate [cytosol] -> Methyl-Succinate [extracellular]
   Evidence: PMID 8799296, 2094705

2822. Transport of Suberyl-Glycine
   Suberyl-Glycine [cytosol] -> Suberyl-Glycine [extracellular]
   Evidence: PMID 2775902, 947635

2823. Transport of 4-Hydroxy-Butyrate, Mitochondrial
   4-Hydroxy-Butyrate [mitochondria] -> 4-Hydroxy-Butyrate [cytosol]
   Evidence: PMID 9553943, 3126356

2824. Transport of 4-Hydroxy-Butyrate, Extracellular
   4-Hydroxy-Butyrate [cytosol] -> 4-Hydroxy-Butyrate [extracellular]
   Evidence: PMID 9553943, 3126356

2825. 1-Alkyl 2-Acylglycerol 3-Phosphocholine Transport, EC 3.6.3.44, 3.6.3.1
   1-alkyl-2-lysoglycerol-3-phosphocholine [cytosol] + ATP [cytosol] + H2O [cytosol] -> 1-alkyl-2-lysoglycerol-3-phosphocholine [extracellular] + ADP [cytosol] + H+ [cytosol] + Pi [cytosol]
   Genes: V3C99_001060 or V3C99_006669 or V3C99_008684
   Evidence: PMID 9070263, 11355874, 25947375

2826. Transport of 1-Alkyl 2-Acteylglycerol 3-Phosphocholine, EC 3.6.3.44, 3.6.3.1
   2-acetyl-1-alkyl-sn-glycero-3-phosphocholine [cytosol] + ATP [cytosol] + H2O [cytosol] -> 2-acetyl-1-alkyl-sn-glycero-3-phosphocholine [extracellular] + ADP [cytosol] + H+ [cytosol] + Pi [cytosol]
   Genes: V3C99_001060 or V3C99_006669 or V3C99_008684
   Evidence: PMID 9070263, 11355874, 25947375

2827. Transport of 1-Phosphatidyl-1D-Myo-Inositol, EC 3.6.3.44, 3.6.3.1
   PI pool [cytosol] <-> PI pool [extracellular]
   Evidence: PMID 8145081, 10856719

2828. Transport of 1-Palmitoylglycerophosphoinositol
   1-Palmitoylglycerophosphoinositol [cytosol] <-> 1-Palmitoylglycerophosphoinositol [extracellular]
   Evidence: PMID 8145081, 10856719

2829. Transport of 1-Arachidonoylglycerophosphoinositol
   1-Arachidonoylglycerophosphoinositol [cytosol] <-> 1-Arachidonoylglycerophosphoinositol [extracellular]
   Evidence: PMID 8145081, 10856719

2830. Transport of 1-Stearoylglycerophosphoinositol
   1-Stearoylglycerophosphoinositol [cytosol] <-> 1-Stearoylglycerophosphoinositol [extracellular]
   Evidence: PMID 8145081, 10856719

2831. Transport of Sphingomyeline
   SM pool [cytosol] -> SM pool [extracellular]

2832. Transport of Sphingomyelin (D18:0/24:1), EC 3.6.3.1
   Sm (D18:0/24:1), Sphingomyelin [cytosol] <-> Sm (D18:0/24:1), Sphingomyelin [extracellular]
   Evidence: PMID 11581500, 10856719

2833. Transport of Sphingomyelin (D18:1/14:0), EC 3.6.3.1
   Sm (D18:1/14:0), Sphingomyelin [cytosol] <-> Sm (D18:1/14:0), Sphingomyelin [extracellular]
   Evidence: PMID 11581500, 10856719

2834. Transport of Sphingomyelin (D18:1/15:0), EC 3.6.3.1
   Sm (D18:1/15:0), Sphingomyelin [cytosol] <-> Sm (D18:1/15:0), Sphingomyelin [extracellular]
   Evidence: PMID 11581500, 10856719

2835. Transport of Sphingomyelin (D18:1/16:0), EC 3.6.3.1
   Sm (D18:1/16:0), Sphingomyelin [cytosol] <-> Sm (D18:1/16:0), Sphingomyelin [extracellular]
   Evidence: PMID 11581500, 10856719

2836. Transport of Sphingomyelin (D18:1/16:1), EC 3.6.3.1
   Sm (D18:1/16:1), Sphingomyelin [cytosol] <-> Sm (D18:1/16:1), Sphingomyelin [extracellular]
   Evidence: PMID 11581500, 10856719

2837. Transport of Sphingomyelin (D18:1/17:0), EC 2.3.1.13, 3.6.3.1
   Sm (D18:1/17:0), Sphingomyelin [cytosol] <-> Sm (D18:1/17:0), Sphingomyelin [extracellular]
   Evidence: PMID 11581500, 10856719

2838. Transport of Sphingomyelin (D18:1/18:0)
   Sm (D18:1/18:0), Sphingomyelin [cytosol] <-> Sm (D18:1/18:0), Sphingomyelin [extracellular]
   Evidence: PMID 11581500, 10856719

2839. Transport of Sphingomyelin (D18:1/18:1)
   Sm (D18:1/18:1), Sphingomyelin [cytosol] <-> Sm (D18:1/18:1), Sphingomyelin [extracellular]
   Evidence: PMID 11581500, 10856719

2840. Transport of Sphingomyelin (D18:1/20:0)
   Sm (D18:1/20:0), Sphingomyelin [cytosol] <-> Sm (D18:1/20:0), Sphingomyelin [extracellular]
   Evidence: PMID 11581500, 10856719

2841. Transport of Sphingomyelin (D18:1/20:1)
   Sm (D18:1/20:1), Sphingomyelin [cytosol] <-> Sm (D18:1/20:1), Sphingomyelin [extracellular]
   Evidence: PMID 11581500, 10856719

2842. Transport of Sphingomyelin (D18:1/21:0)
   Sm (D18:1/21:0), Sphingomyelin [cytosol] <-> Sm (D18:1/21:0), Sphingomyelin [extracellular]
   Evidence: PMID 11581500, 10856719

2843. Transport of Sphingomyelin (D18:1/22:0)
   Sm (D18:1/22:0), Sphingomyelin [cytosol] <-> Sm (D18:1/22:0), Sphingomyelin [extracellular]
   Evidence: PMID 11581500, 10856719

2844. Transport of Sphingomyelin (D18:1/22:1), EC 2.3.1.13
   Sm (D18:1/22:1), Sphingomyelin [cytosol] <-> Sm (D18:1/22:1), Sphingomyelin [extracellular]
   Evidence: PMID 11581500, 10856719

2845. Transport of Sphingomyelin (D18:1/23:0)
   Sm (D18:1/23:0), Sphingomyelin [cytosol] <-> Sm (D18:1/23:0), Sphingomyelin [extracellular]
   Evidence: PMID 11581500, 10856719

2846. Transport of Sphingomyelin (D18:0/24:0)
   Sm (D18:0/24:0), Sphingomyelin [cytosol] <-> Sm (D18:0/24:0), Sphingomyelin [extracellular]
   Evidence: PMID 11581500, 10856719

2847. Transport of Sphingomyelin (D18:0/25:0)
   Sm (D18:0/25:0), Sphingomyelin [cytosol] <-> Sm (D18:0/25:0), Sphingomyelin [extracellular]
   Evidence: PMID 11581500, 10856719

2848. Extracellular Transport of Digalactosylceramidesulfate, Active Transport, EC 3.6.3.44
   ATP [cytosol] + digalactosylceramidesulfate [cytosol] + H2O [cytosol] -> ADP [cytosol] + digalactosylceramidesulfate [extracellular] + H+ [cytosol] + Pi [cytosol]
   Genes: V3C99_006669

2849. Transport of 1-Didecanoylglycerophosphoethanolamine (C12:0 Pe), Vescicular, EC 3.6.3.44, 3.6.3.1
   1-Didecanoylglycerophosphoethanolamine (C12:0 Pe) [extracellular] -> 1-Didecanoylglycerophosphoethanolamine (C12:0 Pe) [cytosol]
   Evidence: PMID 10856719

2850. Transport of 1-Tridecanoylglycerophosphoethanolamine (C13:0 Pe), Vescicular, EC 3.6.3.44, 3.6.3.1
   1-Tridecanoylglycerophosphoethanolamine (C13:0 Pe) [extracellular] -> 1-Tridecanoylglycerophosphoethanolamine (C13:0 Pe) [cytosol]
   Evidence: PMID 10856719

2851. Transport of 1-Myristoylglycerophosphoethanolamine (C14:0 Pe), Vescicular, EC 3.6.3.44, 3.6.3.1
   1-Myristoylglycerophosphoethanolamine (C14:0 Pe) [extracellular] -> 1-Myristoylglycerophosphoethanolamine (C14:0 Pe) [cytosol]
   Evidence: PMID 10856719

2852. Transport of 1-Pentadecanoylglycerophosphoethanolamine (C15:0 Pe), Vescicular, EC 3.6.3.44, 3.6.3.1
   1-Pentadecanoylglycerophosphoethanolamine (C15:0 Pe) [extracellular] -> 1-Pentadecanoylglycerophosphoethanolamine (C15:0 Pe) [cytosol]
   Evidence: PMID 10856719

2853. Transport of 1-Hexadecenoylglycerophosphoethanolamine (C16:1 Pe, Delta 9), Vescicular, EC 3.6.3.44, 3.6.3.1
   1-Hexadecenoylglycerophosphoethanolamine (C16:1 Pe, Delta 9) [extracellular] -> 1-Hexadecenoylglycerophosphoethanolamine (C16:1 Pe, Delta 9) [cytosol]
   Evidence: PMID 10856719

2854. Transport of 1-Heptadecanoylglycerophosphoethanolamine (C17:0 Pe), Vescicular, EC 3.6.3.44, 3.6.3.1
   1-Heptadecanoylglycerophosphoethanolamine (C17:0 Pe) [extracellular] -> 1-Heptadecanoylglycerophosphoethanolamine (C17:0 Pe) [cytosol]
   Evidence: PMID 10856719

2855. 1-Eicosatrienoylglycerophosphoethanolamine (Delta 11, 14, 17), Lpe (20:3), Vescicular, EC 3.6.3.44, 3.6.3.1
   1-Eicosatrienoylglycerophosphoethanolamine (Delta 11, 14, 17), Lpe (20:3) [extracellular] -> 1-Eicosatrienoylglycerophosphoethanolamine (Delta 11, 14, 17), Lpe (20:3) [cytosol]
   Evidence: PMID 10856719

2856. Transport of 1-Docosahexenoylglyceroethanolamine (Delta 4, 7, 10, 13, 16, 19), Lpe (22:6), Vescicular, EC 3.6.3.44, 3.6.3.1
   1-Docosahexenoylglyceroethanolamine (Delta 4, 7, 10, 13, 16, 19), Lpe (22:6) [extracellular] -> 1-Docosahexenoylglyceroethanolamine (Delta 4, 7, 10, 13, 16, 19), Lpe (22:6) [cytosol]
   Evidence: PMID 10856719

2857. Transport of 2-Linoleoylglycerophosphoethanolamine, Vescicular, EC 3.6.3.44, 3.6.3.1
   2-Linoleoylglycerophosphoethanolamine [extracellular] -> 2-Linoleoylglycerophosphoethanolamine [cytosol]
   Evidence: PMID 10856719

2858. Transport of 1-Arachidonoyl-Sn-Glycero-3-Phosphoethanolamine, Vescicular, EC 3.6.3.44, 3.6.3.1
   1-Arachidonoyl-Sn-Glycero-3-Phosphoethanolamine [extracellular] -> 1-Arachidonoyl-Sn-Glycero-3-Phosphoethanolamine [cytosol]
   Evidence: PMID 10856719

2859. Transport of 1-Dihomo-Linolenoylglycerophosphoethanolamine (20:3, Delta 8, 11, 14), Vescicular, EC 3.6.3.44, 3.6.3.1
   1-Dihomo-Linolenoylglycerophosphoethanolamine (20:3, Delta 8, 11, 14) [extracellular] -> 1-Dihomo-Linolenoylglycerophosphoethanolamine (20:3, Delta 8, 11, 14) [cytosol]
   Evidence: PMID 10856719

2860. Transport of 1-Linoleoylglycerophosphoethanolamine (Delta 9, 12), Vescicular, EC 3.6.3.44, 3.6.3.1
   1-Linoleoylglycerophosphoethanolamine (Delta 9,12) [extracellular] -> 1-Linoleoylglycerophosphoethanolamine (Delta 9,12) [cytosol]
   Evidence: PMID 10856719

2861. Transport of 1-Oleoylglycerophosphoethanolamine (Delta 9), Vescicular, EC 3.6.3.1
   1-Oleoylglycerophosphoethanolamine (Delta 9) [extracellular] -> 1-Oleoylglycerophosphoethanolamine (Delta 9) [cytosol]
   Evidence: PMID 10856719

2862. Transport of 1-Palmitoylglycerophosphoethanolamine, Vescicular, EC 3.6.3.1
   1-Palmitoylglycerophosphoethanolamine [extracellular] -> 1-Palmitoylglycerophosphoethanolamine [cytosol]
   Evidence: PMID 10856719

2863. Transport of 1-Stearoylglycerophosphoethanolamine, Vescicular, EC 3.6.3.1
   1-Stearoylglycerophosphoethanolamine [extracellular] -> 1-Stearoylglycerophosphoethanolamine [cytosol]
   Evidence: PMID 10856719

2864. Extracellular Transport of Sphingomyeline, Active Transport, EC 3.6.3.44
   ATP [cytosol] + H2O [cytosol] + SM pool [cytosol] -> ADP [cytosol] + H+ [cytosol] + Pi [cytosol] + SM pool [extracellular]
   Genes: V3C99_006669

2865. Transport of Sphingomyelin (D18:0/24:1), Active Transport, EC 3.6.3.44
   ATP [cytosol] + H2O [cytosol] + Sm (D18:0/24:1), Sphingomyelin [cytosol] -> ADP [cytosol] + H+ [cytosol] + Pi [cytosol] + Sm (D18:0/24:1), Sphingomyelin [extracellular]
   Genes: V3C99_006669

2866. Transport of Sphingomyelin (D18:1/14:0), Active Transport, EC 3.6.3.44
   ATP [cytosol] + H2O [cytosol] + Sm (D18:1/14:0), Sphingomyelin [cytosol] -> ADP [cytosol] + H+ [cytosol] + Pi [cytosol] + Sm (D18:1/14:0), Sphingomyelin [extracellular]
   Genes: V3C99_006669

2867. Transport of Sphingomyelin (D18:1/15:0), Active Transport, EC 3.6.3.44
   ATP [cytosol] + H2O [cytosol] + Sm (D18:1/15:0), Sphingomyelin [cytosol] -> ADP [cytosol] + H+ [cytosol] + Pi [cytosol] + Sm (D18:1/15:0), Sphingomyelin [extracellular]
   Genes: V3C99_006669

2868. Transport of Sphingomyelin (D18:1/16:0), Active Transport, EC 3.6.3.44
   ATP [cytosol] + H2O [cytosol] + Sm (D18:1/16:0), Sphingomyelin [cytosol] -> ADP [cytosol] + H+ [cytosol] + Pi [cytosol] + Sm (D18:1/16:0), Sphingomyelin [extracellular]
   Genes: V3C99_006669

2869. Transport of Sphingomyelin (D18:1/16:1), Active Transport, EC 3.6.3.44
   ATP [cytosol] + H2O [cytosol] + Sm (D18:1/16:1), Sphingomyelin [cytosol] -> ADP [cytosol] + H+ [cytosol] + Pi [cytosol] + Sm (D18:1/16:1), Sphingomyelin [extracellular]
   Genes: V3C99_006669

2870. Transport of Sphingomyelin (D18:1/17:0), Active, EC 3.6.3.44
   ATP [cytosol] + H2O [cytosol] + Sm (D18:1/17:0), Sphingomyelin [cytosol] -> ADP [cytosol] + H+ [cytosol] + Pi [cytosol] + Sm (D18:1/17:0), Sphingomyelin [extracellular]
   Genes: V3C99_006669

2871. Transport of Sphingomyelin (D18:1/18:0), Active, EC 3.6.3.44
   ATP [cytosol] + H2O [cytosol] + Sm (D18:1/18:0), Sphingomyelin [cytosol] -> ADP [cytosol] + H+ [cytosol] + Pi [cytosol] + Sm (D18:1/18:0), Sphingomyelin [extracellular]
   Genes: V3C99_006669

2872. Transport of Sphingomyelin (D18:1/18:1), Active, EC 3.6.3.44
   ATP [cytosol] + H2O [cytosol] + Sm (D18:1/18:1), Sphingomyelin [cytosol] -> ADP [cytosol] + H+ [cytosol] + Pi [cytosol] + Sm (D18:1/18:1), Sphingomyelin [extracellular]
   Genes: V3C99_006669

2873. Transport of Sphingomyelin (D18:1/20:0), Active, EC 3.6.3.44
   ATP [cytosol] + H2O [cytosol] + Sm (D18:1/20:0), Sphingomyelin [cytosol] -> ADP [cytosol] + H+ [cytosol] + Pi [cytosol] + Sm (D18:1/20:0), Sphingomyelin [extracellular]
   Genes: V3C99_006669

2874. Transport of Sphingomyelin (D18:1/20:1), Active, EC 3.6.3.44
   ATP [cytosol] + H2O [cytosol] + Sm (D18:1/20:1), Sphingomyelin [cytosol] -> ADP [cytosol] + H+ [cytosol] + Pi [cytosol] + Sm (D18:1/20:1), Sphingomyelin [extracellular]
   Genes: V3C99_006669

2875. Transport of Sphingomyelin (D18:1/21:0), Active, EC 3.6.3.44
   ATP [cytosol] + H2O [cytosol] + Sm (D18:1/21:0), Sphingomyelin [cytosol] -> ADP [cytosol] + H+ [cytosol] + Pi [cytosol] + Sm (D18:1/21:0), Sphingomyelin [extracellular]
   Genes: V3C99_006669

2876. Transport of Sphingomyelin (D18:1/22:0), Active Transport, EC 3.6.3.44
   ATP [cytosol] + H2O [cytosol] + Sm (D18:1/22:0), Sphingomyelin [cytosol] -> ADP [cytosol] + H+ [cytosol] + Pi [cytosol] + Sm (D18:1/22:0), Sphingomyelin [extracellular]
   Genes: V3C99_006669

2877. Transport of Sphingomyelin (D18:1/22:1), Active, EC 3.6.3.44
   ATP [cytosol] + H2O [cytosol] + Sm (D18:1/22:1), Sphingomyelin [cytosol] -> ADP [cytosol] + H+ [cytosol] + Pi [cytosol] + Sm (D18:1/22:1), Sphingomyelin [extracellular]
   Genes: V3C99_006669

2878. Transport of Sphingomyelin (D18:1/23:0), Active, EC 3.6.3.44
   ATP [cytosol] + H2O [cytosol] + Sm (D18:1/23:0), Sphingomyelin [cytosol] -> ADP [cytosol] + H+ [cytosol] + Pi [cytosol] + Sm (D18:1/23:0), Sphingomyelin [extracellular]
   Genes: V3C99_006669

Subsystem: Transport reactions